Organism: Candidatus Nitrosocosmicus arcticus. Proteins placed by automatic annotation (unreviewed entries).

Other members. Genes: metK (NARC_140113, A0A557SSU5)

Pathway: S-adenosyl-L-methionine biosynthesis (amino-acid biosynthesis) in Candidatus Nitrosocosmicus arcticus.
